Pathway: Arginine biosynthesis - Amphimedon queenslandica (sponge)
KEGG pathway aqu00220
Organism: Amphimedon queenslandica (sponge) (Eukaryotes > Animals > other Metazoa > Poriferans)
Derived from the reference map by orthology, which does not show that the pathway is active here.
Class: Metabolism > Amino acid metabolism

## Reactions
  N-Acetyl-L-citrulline => L-Citrulline. N-Acetyl-L-citrulline + H2O <=> Acetate + L-Citrulline (R09107, EC 3.5.1.16). Catalysed by acetylornithine deacetylase: 100632106.
  Ammonia => L-Glutamine. ATP + L-Glutamate + Ammonia <=> ADP + Orthophosphate + L-Glutamine (R00253, EC 6.3.1.2). Catalysed by glutamine synthetase: 105316754.
  L-Glutamine => Carbamoyl phosphate. 2 ATP + L-Glutamine + HCO3- + H2O <=> 2 ADP + Orthophosphate + L-Glutamate + Carbamoyl phosphate (R00575, EC 6.3.5.5). Catalysed by carbamoyl-phosphate synthase / aspartate carbamoyltransferase / dihydroorotase: 100635388.
  N-Acetylornithine => L-Ornithine. N-Acetylornithine + H2O <=> Acetate + L-Ornithine (R00669, EC 3.5.1.14, 3.5.1.16). Catalysed by acetylornithine deacetylase: 100632106; aminoacylase: 100634447.
  L-Glutamate <=> Ammonia. L-Glutamate + NAD+ + H2O <=> 2-Oxoglutarate + Ammonia + NADH + H+ (R00243, EC 1.4.1.3). Catalysed by glutamate dehydrogenase (NAD(P)+): 100635384.
  L-Glutamate <=> Ammonia. L-Glutamate + NADP+ + H2O <=> 2-Oxoglutarate + Ammonia + NADPH + H+ (R00248, EC 1.4.1.3). Catalysed by glutamate dehydrogenase (NAD(P)+): 100635384.
  L-Glutamine => Ammonia. L-Glutamine + H2O <=> L-Glutamate + Ammonia (R00256, EC 3.5.1.2, 6.3.5.5). Catalysed by glutaminase: 100639993; carbamoyl-phosphate synthase / aspartate carbamoyltransferase / dihydroorotase: 100635388.
  2-Oxoglutarate => L-Glutamate. L-Alanine + 2-Oxoglutarate <=> Pyruvate + L-Glutamate (R00258, EC 2.6.1.2). Catalysed by alanine transaminase: 100634012.
  2-Oxoglutarate => L-Glutamate. L-Aspartate + 2-Oxoglutarate <=> Oxaloacetate + L-Glutamate (R00355, EC 2.6.1.1). Catalysed by aspartate aminotransferase, cytoplasmic: 100631759, 100631884; aspartate aminotransferase, mitochondrial: 100637855, 100639495, 100642104.

## Compounds on the reference map, across all species
CO2; Ammonia; L-Glutamate; 2-Oxoglutarate; L-Aspartate; L-Arginine; L-Glutamine; L-Ornithine; Urea; Fumarate; Carbamoyl phosphate; L-Citrulline; N-Acetylornithine; N-Acetyl-L-glutamate; Urea-1-carboxylate; N-Acetyl-L-glutamate 5-semialdehyde; N-(L-Arginino)succinate; N-Acetyl-L-glutamate 5-phosphate; N-Acetyl-L-citrulline; LysW-L-glutamate; LysW-L-glutamyl 5-phosphate; LysW-L-glutamate 5-semialdehyde; LysW-L-ornithine

## Related pathways
  Citrate cycle (TCA cycle); Pyrimidine metabolism; Alanine, aspartate and glutamate metabolism; Arginine and proline metabolism; D-Amino acid metabolism; Nitrogen metabolism
